# Biosynthesis of various plant secondary metabolites - Halarchaeum sp. CBA1220
KEGG pathway halr00999
Organism: Halarchaeum sp. CBA1220 (Prokaryotes > Archaea > Methanobacteriota > Halarchaeum)
Derived from the reference map by orthology, which does not show that the pathway is active here.
Class: Metabolism > Biosynthesis of other secondary metabolites

Reactions:
- L-Methionine => S-Adenosyl-L-methionine. Orthophosphate + Diphosphate + S-Adenosyl-L-methionine <=> ATP + L-Methionine + H2O (R00177, EC 2.5.1.6). Catalysed by S-adenosylmethionine synthetase: EFA46_000045.
- cis-beta-D-Glucosyl-2-hydroxycinnamate => cis-2-Hydroxycinnamate. cis-beta-D-Glucosyl-2-hydroxycinnamate + H2O <=> cis-2-Hydroxycinnamate + D-Glucose (R04998, EC 3.2.1.21). Catalysed by beta-glucosidase: EFA46_010000.
- 3-Dehydroshikimate => 3,5-Dehydroshikimate. 3-Dehydroshikimate + NADP+ <=> 3,5-Dehydroshikimate + NADPH + H+ (R12885, EC 1.1.1.25). Catalysed by shikimate dehydrogenase: EFA46_006695.
